1-deoxy-D-xylulose 5-phosphate biosynthesis in Micromonospora inaquosa

Class: Metabolic intermediate biosynthesis. Proteins placed by automatic annotation (unreviewed entries).

Sub-pathway: 1-deoxy-D-xylulose 5-phosphate from D-glyceraldehyde 3-phosphate and pyruvate
Step 1 of 1: 1-deoxy-D-xylulose-5-phosphate synthase (EC 2.2.1.7). Genes: dxs (DLJ59_08445, A0A3N9WVT2)
  D-glyceraldehyde 3-phosphate + pyruvate + H(+) = 1-deoxy-D-xylulose 5-phosphate + CO2 [RHEA:12605]
